Organism: Utricularia gibba
Source: MapMan bin assignment (PLAZA 5.0)

Genes assigned to this bin (2):
- unitig_26.g10003
- unitig_749.g14000

MapMan bin: Nucleotide metabolism > purines > ribonucleotide (RN) anabolism > phosphoribosyldiphosphate 5-amidotransferase
Identifier: 6.1.1.1
Parent bin: Nucleotide metabolism > purines > ribonucleotide (RN) anabolism
